Organism: [Actinobacillus] rossii. Proteins placed by automatic annotation (unreviewed entries).

Member: L-rhamnose mutarotase (EC 5.1.3.32). Genes: rhaM (NCTC10801_00195, A0A380TMD8)
  alpha-L-rhamnose = beta-L-rhamnose [RHEA:25584]

Pathway: L-rhamnose metabolism (carbohydrate metabolism) in [Actinobacillus] rossii.
